Pathway: Carotenoid biosynthesis - Streptomyces flavofungini
KEGG pathway sfp00906
Organism: Streptomyces flavofungini (Prokaryotes > Bacteria > Actinomycetota > Streptomyces)
Genes are placed on KEGG's reference pathway by orthology. The organism may not use every step.
Class: Metabolism > Metabolism of terpenoids and polyketides

Lycopene biosynthesis, geranylgeranyl-PP => lycopene (module M00097, complete in this genome):
1. Geranylgeranyl diphosphate => Prephytoene diphosphate. 2 Geranylgeranyl diphosphate <=> Diphosphate + Prephytoene diphosphate (R02065, EC 2.5.1.32). Catalysed by 15-cis-phytoene synthase: QUY26_00260, hpnD (QUY26_05745).
2. Prephytoene diphosphate => 15-cis-Phytoene. Prephytoene diphosphate <=> Diphosphate + 15-cis-Phytoene (R04218, EC 2.5.1.32). Catalysed by 15-cis-phytoene synthase: QUY26_00260, hpnD.
3. 15-cis-Phytoene => 15,9'-dicis-Phytofluene. Reaction R09653. No gene is listed for this step.
4. 15,9'-dicis-Phytofluene => 9,15,9'-tricis-zeta-Carotene. Reaction R09654. No gene is listed for this step.
5. 9,15,9'-tricis-zeta-Carotene => 9,9'-dicis-zeta-Carotene. Reaction R09655. No gene is listed for this step.
6. 9,9'-dicis-zeta-Carotene => 7,9,9'-tricis-Neurosporene. Reaction R09656. No gene is listed for this step.
7. 7,9,9'-tricis-Neurosporene => 7,9,7',9'-tetracis-Lycopene. Reaction R09658. No gene is listed for this step.
8. 7,9,7',9'-tetracis-Lycopene => Lycopene. Reaction R07512. No gene is listed for this step.
9. From the product of step 2: 15-cis-Phytoene => all-trans-Phytofluene. 15-cis-Phytoene + Acceptor <=> all-trans-Phytofluene + Reduced acceptor (R09692, EC 1.3.99.28, 1.3.99.29, 1.3.99.31). Catalysed by phytoene desaturase: crtI (QUY26_00265).
10. all-trans-Phytofluene => all-trans-zeta-Carotene. all-trans-Phytofluene + Acceptor <=> all-trans-zeta-Carotene + Reduced acceptor (R04787, EC 1.3.99.28, 1.3.99.29, 1.3.99.31). Catalysed by phytoene desaturase: crtI.
11. all-trans-zeta-Carotene => all-trans-Neurosporene. all-trans-zeta-Carotene + Reduced acceptor + Oxygen <=> all-trans-Neurosporene + 2 H2O + Acceptor (R04798, EC 1.3.99.26, 1.3.99.28, 1.3.99.31). Catalysed by phytoene desaturase: crtI.
12. all-trans-Neurosporene => Lycopene. all-trans-Neurosporene + Reduced acceptor + Oxygen <=> Lycopene + Acceptor + 2 H2O (R04800, EC 1.3.99.26, 1.3.99.31). Catalysed by phytoene desaturase: crtI.

Zeaxanthin biosynthesis, lycopene => beta-carotene => zeaxanthin (module M01045, partly present):
1. Lycopene <=> gamma-Carotene (R05341, EC 5.5.1.19). Catalysed by lycopene beta-cyclase: QUY26_00240.
2. gamma-Carotene <=> beta-Carotene (R03824, EC 5.5.1.19). Catalysed by lycopene beta-cyclase: QUY26_00240.
3. beta-Carotene => beta-Cryptoxanthin. Reaction R07558. No gene is listed for this step.
4. beta-Cryptoxanthin => Zeaxanthin. Reaction R07559. No gene is listed for this step.

Further reactions:
- delta-Carotene <=> alpha-Carotene (R06962, EC 5.5.1.19). Catalysed by lycopene beta-cyclase: QUY26_00240.
- Prephytoene diphosphate => 15-cis-Phytoene. Prephytoene diphosphate <=> all-trans-Phytoene + Diphosphate (R07270, EC 2.5.1.32). Catalysed by 15-cis-phytoene synthase: QUY26_00260, hpnD.
- all-trans-Neurosporene <=> beta-Zeacarotene (R04801, EC 5.5.1.19). Catalysed by lycopene beta-cyclase: QUY26_00240.
- beta-Zeacarotene <=> 7,8-Dihydro-beta-carotene (R07856, EC 5.5.1.19). Catalysed by lycopene beta-cyclase: QUY26_00240.
- gamma-Carotene => Chlorobactene. gamma-Carotene + 2 Acceptor <=> Chlorobactene + 2 Reduced acceptor (R07541, EC 1.3.99.39). Catalysed by carotenoid phi-ring synthase / carotenoid chi-ring synthase: QUY26_00250.
- beta-Carotene => beta-Isorenieratene. beta-Carotene + 2 Acceptor <=> beta-Isorenieratene + 2 Reduced acceptor (R07857, EC 1.3.99.39). Catalysed by carotenoid phi-ring synthase / carotenoid chi-ring synthase: QUY26_00250.
- beta-Isorenieratene => Isorenieratene. beta-Isorenieratene + 2 Acceptor <=> Isorenieratene + 2 Reduced acceptor (R07858, EC 1.3.99.39). Catalysed by carotenoid phi-ring synthase / carotenoid chi-ring synthase: QUY26_00250.

Compounds on the reference map, across all species:
Geranylgeranyl diphosphate; trans,trans-Farnesyl diphosphate; beta-Carotene; Prephytoene diphosphate; Presqualene diphosphate; all-trans-Phytoene; all-trans-Phytofluene; 15-cis-Phytoene; all-trans-zeta-Carotene; all-trans-Neurosporene; Lycopene; alpha-Carotene; beta-Zeacarotene; gamma-Carotene; Abscisate; Zeaxanthin; Antheraxanthin; Astaxanthin; Canthaxanthin; Capsanthin; Capsorubin; delta-Carotene; Zeinoxanthin; beta-Cryptoxanthin; Echinenone; Lutein; Neoxanthin; Neurosporaxanthin; Torulene; Violaxanthin; Strigol; Phaseic acid; 9'-cis-Neoxanthin; 9-cis-Violaxanthin; Xanthoxin; Xanthoxic acid; Abscisic aldehyde; Abscisic alcohol; 8'-Hydroxyabscisate; 9,9'-dicis-zeta-Carotene; 7,9,7',9'-tetracis-Lycopene; 1'-Hydroxy-gamma-carotene; 1'-Hydroxytorulene; 1'-Hydroxy-gamma-carotene glucoside; 1'-Hydroxy-gamma-carotene glucoside ester; 3,4-Dehydrolycopene; 3,4-Dehydrorhodopin; Anhydrorhodovibrin; Rhodovibrin; Hydroxyspirilloxanthin; Spirilloxanthin; 2-Ketospirilloxanthin; 2,2'-Diketospirilloxanthin; 3,4-Dihydroanhydrorhodovibrin; 3',4'-Dihydrorhodovibrin; 3,4,3',4'-Tetrahydrospirilloxanthin; Chloroxanthin; 3,4-Dihydrospheroidene; Demethylspheroidene; Spheroidene; Hydroxyspheroidene; Spheroidenone; Hydroxyspheroidenone; Chlorobactene; Hydroxychlorobactene; Hydroxychlorobactene glucoside; Hydroxychlorobactene glucoside ester; (2'S)-Deoxymyxol 2'-(2,4-di-O-methyl-alpha-L-fucoside); (3R,2'S)-Myxol 2'-(2,4-di-O-methyl-alpha-L-fucoside); (2'S)-Deoxymyxol 2'-alpha-L-fucoside; (3R,2'S)-Myxol 2'-alpha-L-fucoside; (3S,2'S)-4-Ketomyxol 2'-alpha-L-fucoside; Isorenieratene; 3'-Hydroxyechinenone; 3-Hydroxyechinenone; Phoenicoxanthin; Adonixanthin; Zeaxanthin diglucoside; Abscisic acid glucose ester; Dihydrophaseic acid; alpha-Cryptoxanthin; Thermocryptoxanthin; Thermozeaxanthin; Thermobiszeaxanthin; 4,4'-Diapophytoene; 4,4'-Diaponeurosporene; 4,4'-Diaponeurosporenic acid; Glucosyl-4,4'-diaponeurosporenoate; Staphyloxanthin; Rhodopinal; Rhodopinal glucoside; (2S,2'S)-Oscillol; (2S,2'S)-Oscillol 2,2'-di(alpha-L-fucoside); epsilon-Carotene; R.g.-Keto I; R.g.-Keto III; Thiothece-474; Okenone; Caloxanthin; Nostoxanthin; 7,8-Dihydro-beta-carotene; beta-Isorenieratene; Astaxanthin diester; Strigolactone ABC-rings; 5-Deoxystrigol; 7,9,9'-tricis-Neurosporene; 9,15,9'-tricis-zeta-Carotene; 15,9'-dicis-Phytofluene; 1-Hydroxy-1,2-dihydrolycopene; 4,4'-Diapolycopene; 4,4'-Diapolycopenedial; 4,4'-Diaponeurosporen-4-al; 4'-Apo-beta,psi-caroten-4'-al; 9-cis-beta-Carotene; 9-cis-10'-Apo-beta-carotenal; Carlactone; 4,4'-Diapolycopene-4,4'-dioate; Dihydroisopentenyldehydrorhodopin; Isopentenyldehydrorhodopin; Dihydrobisanhydrobacterioruberin; 1'-Hydroxy-1',2'-dihydro-beta,psi-caroten-4'-one; Bisanhydrobacterioruberin; Monoanhydrobacterioruberin; Bacterioruberin; Sorgomol; (11R)-Carlactonoic acid; (11R)-Methyl carlactonoate; (11R)-Hydroxymethyl carlactonoate

Modules complete in this genome:
- Lycopene biosynthesis, geranylgeranyl-PP => lycopene (M00097)

Related pathways:
- Terpenoid backbone biosynthesis
